Mycolic acid biosynthesis - Glycomyces sp. TRM65418
KEGG pathway gly00074
Organism: Glycomyces sp. TRM65418 (Prokaryotes > Bacteria > Actinomycetota > Glycomyces)
Derived from the reference map by orthology, which does not show that the pathway is active here.
Class: Metabolism > Lipid metabolism

Reactions:
  Acetyl-CoA => Malonyl-CoA. ATP + Acetyl-CoA + HCO3- <=> ADP + Orthophosphate + Malonyl-CoA (R00742, EC 6.4.1.2). Catalysed by acetyl-CoA/propionyl-CoA/long-chain acyl-CoA carboxylase, biotin carboxylase, biotin carboxyl carrier protein: K3N28_06570.
  Malonyl-CoA + Acyl-carrier protein => Malonyl-[acyl-carrier protein]. Malonyl-CoA + Acyl-carrier protein <=> CoA + Malonyl-[acyl-carrier protein] (R01626, EC 2.3.1.39). Catalysed by [acyl-carrier-protein] S-malonyltransferase: K3N28_02645.
  Long-chain trans-2-enoyl-[acyl-carrier protein] => Long-chain acyl-[acyl-carrier protein]. Long-chain acyl-[acyl-carrier protein] + NAD+ <=> Long-chain trans-2-enoyl-[acyl-carrier protein] + NADH + H+ (R13261, EC 1.3.1.118). Catalysed by meromycolic acid enoyl-[acyl-carrier protein] reductase: fabI (K3N28_15275).
  Very-long-chain trans-2-enoyl-[acyl-carrier protein] => Very-long-chain acyl-[acyl-carrier protein]. Very-long-chain acyl-[acyl-carrier protein] + NAD+ <=> Very-long-chain trans-2-enoyl-[acyl-carrier protein] + NADH + H+ (R13265, EC 1.3.1.118). Catalysed by meromycolic acid enoyl-[acyl-carrier protein] reductase: fabI.
  Ultra-long-chain mono-unsaturated trans-2-enoyl-[acyl-carrier protein] => Ultra-long-chain mono-unsaturated acyl-[acyl-carrier protein]. Ultra-long-chain mono-unsaturated acyl-[acyl-carrier protein] + NAD+ <=> Ultra-long-chain mono-unsaturated trans-2-enoyl-[acyl-carrier protein] + NADH + H+ (R13269, EC 1.3.1.118). Catalysed by meromycolic acid enoyl-[acyl-carrier protein] reductase: fabI.
  Ultra-long-chain di-unsaturated trans-2-enoyl-[acyl-carrier protein] => Ultra-long-chain di-unsaturated acyl-[acyl-carrier protein]. Ultra-long-chain di-unsaturated acyl-[acyl-carrier protein] + NAD+ <=> Ultra-long-chain di-unsaturated trans-2-enoyl-[acyl-carrier protein] + NADH + H+ (R13273, EC 1.3.1.118). Catalysed by meromycolic acid enoyl-[acyl-carrier protein] reductase: fabI.
  Very-long-chain acyl-CoA => Very-long-chain alpha-carboxyacyl-CoA. ATP + Very-long-chain acyl-CoA + HCO3- <=> ADP + Orthophosphate + Very-long-chain alpha-carboxyacyl-CoA (R13256, EC 6.4.1.-). Catalysed by acetyl-CoA/propionyl-CoA/long-chain acyl-CoA carboxylase, biotin carboxylase, biotin carboxyl carrier protein: K3N28_06570; propionyl-CoA/long-chain acyl-CoA carboxylase carboxyl transferase subunit: K3N28_07545.
  Apo-[acyl-carrier protein] => Acyl-carrier protein. CoA + Apo-[acyl-carrier protein] <=> Adenosine 3',5'-bisphosphate + Acyl-carrier protein (R01625, EC 2.7.8.7). Catalysed by holo-[acyl-carrier protein] synthase: K3N28_16360.

Other genes on the map:
  K3N28_02655: acyl carrier protein [K02078]
